1-deoxy-D-xylulose 5-phosphate biosynthesis in Paenibacillus protaetiae

Class: Metabolic intermediate biosynthesis. Proteins placed by automatic annotation (unreviewed entries).

Sub-pathway: 1-deoxy-D-xylulose 5-phosphate from D-glyceraldehyde 3-phosphate and pyruvate
Step 1 of 1: 1-deoxy-D-xylulose-5-phosphate synthase (EC 2.2.1.7). Genes: dxs (ET464_07320, A0A4P6F736)
  D-glyceraldehyde 3-phosphate + pyruvate + H(+) = 1-deoxy-D-xylulose 5-phosphate + CO2 [RHEA:12605]
